# Lipid metabolism > fatty acid biosynthesis > plastidial fatty acid synthase (ptFAS) system > ketoacyl-ACP synthase (ptKAS) activities > ketoacyl-ACP synthase III

Organism: Zostera marina
Source: MapMan bin assignment (PLAZA 5.0)

Genes assigned to this bin (2):
- Zosma01g25710
- Zosma07g02940

Identifier: 5.1.4.2.3
Parent bin: Lipid metabolism > fatty acid biosynthesis > plastidial fatty acid synthase (ptFAS) system > ketoacyl-ACP synthase (ptKAS) activities
